A KEGG organism pathway
Organism: Chryseobacterium bernardetii (Prokaryotes > Bacteria > Bacteroidota > Chryseobacterium)
Derived from the reference map by orthology, which does not show that the pathway is active here.

Genes
  EG339_03175: Ku protein [K10979]
  EG339_03180: 3'-phosphoesterase [K01971; EC 6.5.1.1]
  ligD (EG339_03185): DNA ligase D [K01971; EC 6.5.1.1]

Name of this pathway: Non-homologous end-joining - Chryseobacterium bernardetii
KEGG pathway cben03450
Class: Genetic Information Processing > Replication and repair
